Pyruvate metabolism in Ureaplasma diversum NCTC 246
Subsystem of EMBL GEMs Ureaplasma diversum NCTC 246, a genome-scale metabolic model of Ureaplasma diversum NCTC 246. It holds 3 reactions and 1 gene.
The model file names no subsystems; reactions are grouped by the subsystem or pathway that their identifiers have in BiGG, VMH, KEGG or MetaCyc, so a group may be only a fragment of its pathway.

reaction | equation | compartment | EC | gene rule | PMID
Acetate kinase | Acetate + ATP <-> Acetyl phosphate + ADP | cytosol | 2.7.2.15 | WP_038103553.1 | -
Phosphotransacetylase | Acetyl-CoA + Phosphate <-> Acetyl phosphate + CoA | cytosol | 2.3.1.8 | - | -
Acetyl-CoA synthetase | Acetate + ATP + CoA -> Acetyl-CoA + AMP + Diphosphate | cytosol | 6.2.1.1 | - | -